Organism: Setaria viridis
Source: MapMan bin assignment (PLAZA 5.0)

Genes assigned to this bin (1):
- LOC117849455 (photosynthetic NDH subunit of lumenal location 2, chloroplastic)

MapMan bin: Photosynthesis > photophosphorylation > chlororespiration > NADH dehydrogenase-like (NDH) complex > lumen subcomplex L > component PnsL2/PQL1
Identifier: 1.1.8.1.4.2
Parent bin: Photosynthesis > photophosphorylation > chlororespiration > NADH dehydrogenase-like (NDH) complex > lumen subcomplex L
